Pathway: Citrate cycle (TCA cycle) - Woronichinia naegeliana
KEGG pathway wna00020
Organism: Woronichinia naegeliana (Prokaryotes > Bacteria > Cyanobacteriota > Woronichinia)
Derived from the reference map by orthology, which does not show that the pathway is active here.
Class: Metabolism > Carbohydrate metabolism

The citrate cycle (TCA cycle, Krebs cycle) is an important aerobic pathway for the final steps of the oxidation of carbohydrates and fatty acids. The cycle starts with acetyl-CoA, the activated form of acetate, derived from glycolysis and pyruvate oxidation for carbohydrates and from beta oxidation of fatty acids. The two-carbon acetyl group in acetyl-CoA is transferred to the four-carbon compound of oxaloacetate to form the six-carbon compound of citrate. In a series of reactions two carbons in citrate are oxidized to CO2 and the reaction pathway supplies NADH for use in the oxidative phosphorylation and other metabolic processes. The pathway also supplies important precursor metabolites including 2-oxoglutarate. At the end of the cycle the remaining four-carbon part is transformed back to oxaloacetate. According to the genome sequence data, many organisms seem to lack genes for the full cycle, but contain genes for specific segments.

## Citrate cycle, first carbon oxidation, oxaloacetate => 2-oxoglutarate (module M00010, complete in this genome)
1) Oxaloacetate + Acetyl-CoA <=> Citrate. Citrate + CoA <=> Acetyl-CoA + H2O + Oxaloacetate (R00351, EC 2.3.3.1, 2.3.3.5). Catalysed by citrate synthase: KA717_27740.
2) Citrate <=> Isocitrate. Citrate <=> cis-Aconitate + H2O (R01325, EC 4.2.1.3). Catalysed by aconitate hydratase 2 / 2-methylisocitrate dehydratase: acnB (KA717_37970). Then: Isocitrate <=> cis-Aconitate + H2O (R01900, EC 4.2.1.3). Catalysed by aconitate hydratase 2 / 2-methylisocitrate dehydratase: acnB. Alternatively: Citrate <=> Isocitrate (R01324, EC 4.2.1.3). Catalysed by aconitate hydratase 2 / 2-methylisocitrate dehydratase: acnB.
3) Isocitrate => 2-Oxoglutarate. Isocitrate + NADP+ <=> Oxalosuccinate + NADPH + H+ (R01899, EC 1.1.1.42). Catalysed by isocitrate dehydrogenase: KA717_13050. Then: Oxalosuccinate <=> 2-Oxoglutarate + CO2 (R00268, EC 1.1.1.42). Catalysed by isocitrate dehydrogenase: KA717_13050. Alternatively: Isocitrate + NADP+ <=> 2-Oxoglutarate + CO2 + NADPH + H+ (R00267, EC 1.1.1.42). Catalysed by isocitrate dehydrogenase: KA717_13050.

## Pyruvate oxidation, pyruvate => acetyl-CoA (module M00307, complete in this genome)
1) Pyruvate + Thiamin diphosphate => 2-(alpha-Hydroxyethyl)thiamine diphosphate. Pyruvate + Thiamin diphosphate <=> 2-(alpha-Hydroxyethyl)thiamine diphosphate + CO2 (R00014, EC 1.2.4.1). Catalysed by pyruvate dehydrogenase E1 component subunit alpha: pdhA (KA717_16180); pyruvate dehydrogenase E1 component subunit beta: KA717_30310.
2) 2-(alpha-Hydroxyethyl)thiamine diphosphate + Enzyme N6-(lipoyl)lysine <=> [Dihydrolipoyllysine-residue acetyltransferase] S-acetyldihydrolipoyllysine + Thiamin diphosphate (R03270, EC 1.2.4.1). Catalysed by pyruvate dehydrogenase E1 component subunit alpha: pdhA; pyruvate dehydrogenase E1 component subunit beta: KA717_30310.
3) [Dihydrolipoyllysine-residue acetyltransferase] S-acetyldihydrolipoyllysine <=> Acetyl-CoA + Enzyme N6-(dihydrolipoyl)lysine. Acetyl-CoA + Enzyme N6-(dihydrolipoyl)lysine <=> CoA + [Dihydrolipoyllysine-residue acetyltransferase] S-acetyldihydrolipoyllysine (R02569, EC 2.3.1.12). Catalysed by pyruvate dehydrogenase E2 component (dihydrolipoyllysine-residue acetyltransferase): KA717_33525.
* Alternative to steps 1-3: Pyruvate => Acetyl-CoA. Pyruvate + CoA + NAD+ <=> Acetyl-CoA + CO2 + NADH + H+ (R00209, EC 1.2.1.104). Catalysed by pyruvate dehydrogenase E1 component subunit alpha: pdhA; pyruvate dehydrogenase E1 component subunit beta: KA717_30310; dihydrolipoyl dehydrogenase: lpdA (KA717_01605); pyruvate dehydrogenase E2 component (dihydrolipoyllysine-residue acetyltransferase): KA717_33525. Alternatively: 2 Reduced ferredoxin + Acetyl-CoA + CO2 + 2 H+ <=> 2 Oxidized ferredoxin + Pyruvate + CoA (R01196, EC 1.2.7.1). Catalysed by pyruvate-ferredoxin/flavodoxin oxidoreductase: nifJ (KA717_12180). Alternatively: Pyruvate + CoA + Oxidized flavodoxin <=> Acetyl-CoA + CO2 + Reduced flavodoxin (R10866, EC 1.2.8.1). Catalysed by pyruvate-ferredoxin/flavodoxin oxidoreductase: nifJ.
4) Enzyme N6-(dihydrolipoyl)lysine <=> Enzyme N6-(lipoyl)lysine. Enzyme N6-(dihydrolipoyl)lysine + NAD+ <=> Enzyme N6-(lipoyl)lysine + NADH + H+ (R07618, EC 1.8.1.4). Catalysed by dihydrolipoyl dehydrogenase: lpdA.

## Citrate cycle (TCA cycle, Krebs cycle) (module M00009, partly present)
1) Acetyl-CoA + Oxaloacetate <=> Citrate. Reaction R00351 (KA717_27740), as in step 1 of module M00010.
2) Citrate <=> Isocitrate. Reaction R01325 (acnB), as in step 2 of module M00010. Then: Reaction R01900 (acnB), as in step 2 of module M00010. Alternatively: Reaction R01324 (acnB), as in step 2 of module M00010.
3) Isocitrate => 2-Oxoglutarate. Reaction R01899 (KA717_13050), as in step 3 of module M00010. Then: Reaction R00268 (KA717_13050), as in step 3 of module M00010. Alternatively: Reaction R00267 (KA717_13050), as in step 3 of module M00010.
4) 2-Oxoglutarate + Enzyme N6-(lipoyl)lysine => [Dihydrolipoyllysine-residue succinyltransferase] S-succinyldihydrolipoyllysine. Reaction R00621 then R03316 or R01700. No gene is listed for this step.
5) [Dihydrolipoyllysine-residue succinyltransferase] S-succinyldihydrolipoyllysine <=> Succinyl-CoA + Enzyme N6-(dihydrolipoyl)lysine. Reaction R02570. No gene is listed for this step.
6) Enzyme N6-(dihydrolipoyl)lysine <=> Enzyme N6-(lipoyl)lysine. Reaction R07618 (lpdA), as in step 4 of module M00307.
7) Succinyl-CoA <=> Succinate. ATP + Succinate + CoA <=> ADP + Orthophosphate + Succinyl-CoA (R00405, EC 6.2.1.5). Catalysed by succinyl-CoA synthetase alpha subunit: KA717_36230; succinyl-CoA synthetase beta subunit: KA717_36235.
8) Succinate <=> Fumarate. Quinone + Succinate <=> Hydroquinone + Fumarate (R02164, EC 1.3.5.1). Catalysed by succinate dehydrogenase flavoprotein subunit: KA717_34845; succinate dehydrogenase iron-sulfur subunit: KA717_35645; succinate dehydrogenase cytochrome b subunit: KA717_03540.
9) Fumarate <=> (S)-Malate. (S)-Malate <=> Fumarate + H2O (R01082, EC 4.2.1.2). Catalysed by fumarate hydratase, class II: fumC (KA717_30025).
10) (S)-Malate <=> Oxaloacetate. (S)-Malate + NAD+ <=> Oxaloacetate + NADH + H+ (R00342, EC 1.1.1.37). Catalysed by malate dehydrogenase: mdh (KA717_18995).

## Compounds on the reference map, across all species
Pyruvate; Acetyl-CoA; 2-Oxoglutarate; Oxaloacetate; Succinate; Thiamin diphosphate; Phosphoenolpyruvate; Succinyl-CoA; Fumarate; (S)-Malate; Citrate; Isocitrate; cis-Aconitate; 2-(alpha-Hydroxyethyl)thiamine diphosphate; Oxalosuccinate; 3-Carboxy-1-hydroxypropyl-ThPP; Enzyme N6-(lipoyl)lysine; Enzyme N6-(dihydrolipoyl)lysine; [Dihydrolipoyllysine-residue succinyltransferase] S-succinyldihydrolipoyllysine; [Dihydrolipoyllysine-residue acetyltransferase] S-acetyldihydrolipoyllysine

## Modules complete in this genome
* Citrate cycle, first carbon oxidation, oxaloacetate => 2-oxoglutarate (M00010)
* Pyruvate oxidation, pyruvate => acetyl-CoA (M00307)

## Related pathways
* Glycolysis / Gluconeogenesis; Ascorbate and aldarate metabolism; Fatty acid biosynthesis; Fatty acid degradation; Oxidative phosphorylation; Arginine biosynthesis; Alanine, aspartate and glutamate metabolism; Valine, leucine and isoleucine degradation; Tyrosine metabolism; D-Amino acid metabolism; Glyoxylate and dicarboxylate metabolism
